One subsystem of EMBL GEMs Thermodesulfatator atlanticus DSM 21156, a genome-scale metabolic model of Thermodesulfatator atlanticus DSM 21156: 106 reactions and 28 genes.
The model file names no subsystems; reactions are grouped by the subsystem or pathway that their identifiers have in BiGG, VMH, KEGG or MetaCyc, so a group may be only a fragment of its pathway.

reaction | equation | compartment | EC | gene rule | PMID
3-oxoacyl-[acyl-carrier-protein] reductase (n-C4:0) | Acetoacetyl-ACP + H+ + Nicotinamide adenine dinucleotide phosphate - reduced <-> (3R)-3-Hydroxyacyl-[acyl-carrier protein] + Nicotinamide adenine dinucleotide phosphate | cytosol | 1.1.1.100 | WP_022853796.1 | -
3-hydroxyacyl-[acyl-carrier-protein] dehydratase (n-C4:0) | (3R)-3-Hydroxyacyl-[acyl-carrier protein] -> But-2-enoyl-[acyl-carrier protein] + H2O | cytosol | 4.2.1.58 | WP_022853269.1 | -
Enoyl-[acyl-carrier-protein] reductase (NADH) (n-C4:0) | But-2-enoyl-[acyl-carrier protein] + H+ + Nicotinamide adenine dinucleotide - reduced -> Butyryl-ACP (n-C4:0ACP) + Nicotinamide adenine dinucleotide | cytosol | 2.3.1.- | - | -
3-oxoacyl-[acyl-carrier-protein] synthase (n-C6:0) | Butyryl-ACP (n-C4:0ACP) + H+ + Malonyl-[acyl-carrier protein] -> 3-Oxohexanoyl-[acyl-carrier protein] + Acyl carrier protein + CO2 | cytosol | 2.3.1.86 | WP_022853795.1 or WP_022854443.1 | -
3-oxoacyl-[acyl-carrier-protein] reductase (n-C6:0) | 3-Oxohexanoyl-[acyl-carrier protein] + H+ + Nicotinamide adenine dinucleotide phosphate - reduced <-> (R)-3-Hydroxyhexanoyl-[acyl-carrier protein] + Nicotinamide adenine dinucleotide phosphate | cytosol | 2.3.1.86 | WP_022853796.1 | -
3-hydroxyacyl-[acyl-carrier-protein] dehydratase (n-C6:0) | (R)-3-Hydroxyhexanoyl-[acyl-carrier protein] -> H2O + Trans-Hex-2-enoyl-[acyl-carrier protein] | cytosol | 4.2.1.59 | WP_022853269.1 | -
Enoyl-[acyl-carrier-protein] reductase (NADPH) (n-C6:0) | H+ + Nicotinamide adenine dinucleotide phosphate - reduced + Trans-Hex-2-enoyl-[acyl-carrier protein] -> Hexanoyl-ACP (n-C6:0ACP) + Nicotinamide adenine dinucleotide phosphate | cytosol | 2.3.1.86 | - | -
3-oxoacyl-[acyl-carrier-protein] synthase (n-C8:0) | H+ + Hexanoyl-ACP (n-C6:0ACP) + Malonyl-[acyl-carrier protein] -> 3-Oxooctanoyl-[acyl-carrier protein] + Acyl carrier protein + CO2 | cytosol | 2.3.1.86 | WP_022853795.1 or WP_022854443.1 | -
3-oxoacyl-[acyl-carrier-protein] reductase (n-C8:0) | 3-Oxooctanoyl-[acyl-carrier protein] + H+ + Nicotinamide adenine dinucleotide phosphate - reduced <-> (R)-3-Hydroxyoctanoyl-[acyl-carrier protein] + Nicotinamide adenine dinucleotide phosphate | cytosol | 2.3.1.86 | WP_022853796.1 | -
3-hydroxyacyl-[acyl-carrier-protein] dehydratase (n-C8:0) | (R)-3-Hydroxyoctanoyl-[acyl-carrier protein] -> H2O + Trans-Oct-2-enoyl-[acyl-carrier protein] | cytosol | 4.2.1.59 | WP_022853269.1 | -
Enoyl-[acyl-carrier-protein] reductase (NADH) (n-C8:0) | H+ + Nicotinamide adenine dinucleotide - reduced + Trans-Oct-2-enoyl-[acyl-carrier protein] -> Nicotinamide adenine dinucleotide + Octanoyl-ACP (n-C8:0ACP) | cytosol | 2.3.1.- | - | -
3-oxoacyl-[acyl-carrier-protein] synthase (n-C10:0) | H+ + Malonyl-[acyl-carrier protein] + Octanoyl-ACP (n-C8:0ACP) -> 3-Oxodecanoyl-[acyl-carrier protein] + Acyl carrier protein + CO2 | cytosol | 2.3.1.86 | WP_022853795.1 or WP_022854443.1 | -
3-oxoacyl-[acyl-carrier-protein] reductase (n-C10:0) | 3-Oxodecanoyl-[acyl-carrier protein] + H+ + Nicotinamide adenine dinucleotide phosphate - reduced <-> (R)-3-Hydroxydecanoyl-[acyl-carrier protein] + Nicotinamide adenine dinucleotide phosphate | cytosol | 2.3.1.86 | WP_022853796.1 | -
3-hydroxyacyl-[acyl-carrier-protein] dehydratase (n-C10:0) | (R)-3-Hydroxydecanoyl-[acyl-carrier protein] -> H2O + Trans-Dec-2-enoyl-[acyl-carrier protein] | cytosol | 4.2.1.59 | WP_022853269.1 | -
Enoyl-[acyl-carrier-protein] reductase (NADH) (n-C10:0) | H+ + Nicotinamide adenine dinucleotide - reduced + Trans-Dec-2-enoyl-[acyl-carrier protein] -> Decanoyl-ACP (n-C10:0ACP) + Nicotinamide adenine dinucleotide | cytosol | 2.3.1.- | - | -
3-oxoacyl-[acyl-carrier-protein] synthase (n-C12:0) | Decanoyl-ACP (n-C10:0ACP) + H+ + Malonyl-[acyl-carrier protein] -> 3-Oxododecanoyl-[acyl-carrier protein] + Acyl carrier protein + CO2 | cytosol | 2.3.1.86 | WP_022853795.1 or WP_022854443.1 | -
3-oxoacyl-[acyl-carrier-protein] reductase (n-C12:0) | 3-Oxododecanoyl-[acyl-carrier protein] + H+ + Nicotinamide adenine dinucleotide phosphate - reduced <-> (R)-3-Hydroxydodecanoyl-[acyl-carrier protein] + Nicotinamide adenine dinucleotide phosphate | cytosol | 2.3.1.86 | WP_022853796.1 | -
3-hydroxyacyl-[acyl-carrier-protein] dehydratase (n-C12:0) | (R)-3-Hydroxydodecanoyl-[acyl-carrier protein] -> H2O + Trans-Dodec-2-enoyl-[acyl-carrier protein] | cytosol | 4.2.1.59 | WP_022853269.1 | -
Enoyl-[acyl-carrier-protein] reductase (NADH) (n-C12:0) | H+ + Nicotinamide adenine dinucleotide - reduced + Trans-Dodec-2-enoyl-[acyl-carrier protein] -> Dodecanoyl-ACP (n-C12:0ACP) + Nicotinamide adenine dinucleotide | cytosol | 2.3.1.- | - | -
3-oxoacyl-[acyl-carrier-protein] synthase (n-C14:0) | Dodecanoyl-ACP (n-C12:0ACP) + H+ + Malonyl-[acyl-carrier protein] -> 3-Oxotetradecanoyl-[acyl-carrier protein] + Acyl carrier protein + CO2 | cytosol | 2.3.1.86 | WP_022853795.1 or WP_022854443.1 | -
3-oxoacyl-[acyl-carrier-protein] reductase (n-C14:0) | 3-Oxotetradecanoyl-[acyl-carrier protein] + H+ + Nicotinamide adenine dinucleotide phosphate - reduced <-> (R)-3-Hydroxytetradecanoyl-[acyl-carrier protein] + Nicotinamide adenine dinucleotide phosphate | cytosol | 2.3.1.86 | WP_022853796.1 | -
3-hydroxyacyl-[acyl-carrier-protein] dehydratase (n-C14:0) | (R)-3-Hydroxytetradecanoyl-[acyl-carrier protein] -> H2O + Trans-Tetradec-2-enoyl-[acyl-carrier protein] | cytosol | 4.2.1.59 | WP_022853269.1 | -
Enoyl-[acyl-carrier-protein] reductase (NADH) (n-C14:0) | H+ + Nicotinamide adenine dinucleotide - reduced + Trans-Tetradec-2-enoyl-[acyl-carrier protein] -> Myristoyl-ACP (n-C14:0ACP) + Nicotinamide adenine dinucleotide | cytosol | 2.3.1.- | - | -
3-oxoacyl-[acyl-carrier-protein] synthase (n-C16:0) | H+ + Malonyl-[acyl-carrier protein] + Myristoyl-ACP (n-C14:0ACP) -> 3-Oxohexadecanoyl-[acyl-carrier protein] + Acyl carrier protein + CO2 | cytosol | 2.3.1.86 | WP_022853795.1 or WP_022854443.1 | -
3-oxoacyl-[acyl-carrier-protein] reductase (n-C16:0) | 3-Oxohexadecanoyl-[acyl-carrier protein] + H+ + Nicotinamide adenine dinucleotide phosphate - reduced <-> R-3-hydroxypalmitoyl-[acyl-carrier protein] + Nicotinamide adenine dinucleotide phosphate | cytosol | 2.3.1.86 | WP_022853796.1 | -
3-hydroxyacyl-[acyl-carrier-protein] dehydratase (n-C16:0) | R-3-hydroxypalmitoyl-[acyl-carrier protein] -> H2O + Trans-Hexadec-2-enoyl-[acyl-carrier protein] | cytosol | 4.2.1.59 | WP_022853269.1 | -
Enoyl-[acyl-carrier-protein] reductase (NADH) (n-C16:0) | H+ + Nicotinamide adenine dinucleotide - reduced + Trans-Hexadec-2-enoyl-[acyl-carrier protein] -> Nicotinamide adenine dinucleotide + Palmitoyl-ACP (n-C16:0ACP) | cytosol | 1.3.1.9 | - | -
3-oxoacyl-[acyl-carrier-protein] synthase (n-C18:0) | H+ + Malonyl-[acyl-carrier protein] + Palmitoyl-ACP (n-C16:0ACP) -> 3-Oxooctadecanoyl-[acyl-carrier protein] + Acyl carrier protein + CO2 | cytosol | 2.3.1.41 | WP_022853795.1 or WP_022854443.1 | -
3-oxoacyl-[acyl-carrier-protein] reductase (n-C18:0) | 3-Oxooctadecanoyl-[acyl-carrier protein] + H+ + Nicotinamide adenine dinucleotide phosphate - reduced <-> (R)-3-Hydroxyoctadecanoyl-[acyl-carrier protein] + Nicotinamide adenine dinucleotide phosphate | cytosol | 1.1.1.100 | WP_022853796.1 | -
3-hydroxyacyl-[acyl-carrier-protein] dehydratase (n-C18:0) | (R)-3-Hydroxyoctadecanoyl-[acyl-carrier protein] -> H2O + Trans-octadec-2-enoyl-[acyl-carrier protein] | cytosol | 4.2.1.61 | WP_022853269.1 | -
Enoyl-[acyl-carrier-protein] reductase (NADH) (n-C18:0) | H+ + Nicotinamide adenine dinucleotide - reduced + Trans-octadec-2-enoyl-[acyl-carrier protein] -> Nicotinamide adenine dinucleotide + Octadecanoyl-ACP (n-C18:0ACP) | cytosol | 1.3.1.9 | - | -
Acyl-[acyl-carrier-protein] synthetase (n-C14:0) | Acyl carrier protein + ATP + Tetradecanoate (n-C14:0) -> AMP + Myristoyl-ACP (n-C14:0ACP) + Diphosphate | cytosol | 6.2.1.20 | WP_022852872.1 or WP_022854457.1 | -
Acyl-[acyl-carrier-protein] synthetase  (n-C14:1) | Acyl carrier protein + ATP + Tetradecenoate (n-C14:1) -> AMP + Diphosphate + Cis-tetradec-7-enoyl-[acyl-carrier protein] (n-C14:1) | cytosol | 6.2.1.20 | WP_022852872.1 or WP_022854457.1 | -
3-oxoacyl-[acyl-carrier-protein] synthase (n-C16:1) | H+ + Malonyl-[acyl-carrier protein] + Cis-tetradec-7-enoyl-[acyl-carrier protein] (n-C14:1) -> 3-oxo-cis-palm-9-eoyl-[acyl-carrier protein] + Acyl carrier protein + CO2 | cytosol | 2.3.1.41 | WP_022853795.1 or WP_022854443.1 | -
3-oxoacyl-[acyl-carrier-protein] reductase (n-C16:1) | 3-oxo-cis-palm-9-eoyl-[acyl-carrier protein] + H+ + Nicotinamide adenine dinucleotide phosphate - reduced -> (R)-3-hydroxy-cis-palm-9-eoyl-[acyl-carrier protein] + Nicotinamide adenine dinucleotide phosphate | cytosol | 1.1.1.100 | WP_022853796.1 | -
3-hydroxyacyl-[acyl-carrier-protein] dehydratase (n-C16:1) | (R)-3-hydroxy-cis-palm-9-eoyl-[acyl-carrier protein] -> H2O + Trans-3-cis-9-palmitoleoyl-[acyl-carrier protein] | cytosol | 4.2.1.61 | WP_022853269.1 | -
Enoyl-[acyl-carrier-protein] reductase (NADH) (n-C16:1) | H+ + Nicotinamide adenine dinucleotide - reduced + Trans-3-cis-9-palmitoleoyl-[acyl-carrier protein] -> Cis-hexadec-9-enoyl-[acyl-carrier protein] (n-C16:1) + Nicotinamide adenine dinucleotide | cytosol | 1.3.1.9 | - | -
3-oxoacyl-[acyl-carrier-protein] synthase (n-C18:1) | H+ + Cis-hexadec-9-enoyl-[acyl-carrier protein] (n-C16:1) + Malonyl-[acyl-carrier protein] -> 3-oxo-cis-vacc-11-enoyl-[acyl-carrier protein] + Acyl carrier protein + CO2 | cytosol | 2.3.1.179 | WP_022853795.1 or WP_022854443.1 | -
3-oxoacyl-[acyl-carrier-protein] reductase (n-C18:1) | 3-oxo-cis-vacc-11-enoyl-[acyl-carrier protein] + H+ + Nicotinamide adenine dinucleotide phosphate - reduced -> (R)-3-hydroxy-cis-vacc-11-enoyl-[acyl-carrier protein] + Nicotinamide adenine dinucleotide phosphate | cytosol | 1.1.1.100 | WP_022853796.1 | -
3-hydroxyacyl-[acyl-carrier-protein] dehydratase (n-C18:1) | (R)-3-hydroxy-cis-vacc-11-enoyl-[acyl-carrier protein] -> H2O + Trans-3-cis-11-vacceoyl-[acyl-carrier protein] | cytosol | 4.2.1.61 | WP_022853269.1 | -
Enoyl-[acyl-carrier-protein] reductase (NADH) (n-C18:1) | H+ + Nicotinamide adenine dinucleotide - reduced + Trans-3-cis-11-vacceoyl-[acyl-carrier protein] -> Nicotinamide adenine dinucleotide + Cis-octadec-11-enoyl-[acyl-carrier protein] (n-C18:1) | cytosol | 1.3.1.9 | - | -
Acyl-[acyl-carrier-protein] synthetase  (n-C16:0) | Acyl carrier protein + ATP + Hexadecanoate (n-C16:0) -> AMP + Palmitoyl-ACP (n-C16:0ACP) + Diphosphate | cytosol | 6.2.1.20 | WP_022852872.1 or WP_022854457.1 | -
Acyl-[acyl-carrier-protein] synthetase  (n-C16:1) | Acyl carrier protein + ATP + Hexadecenoate (n-C16:1) -> AMP + Cis-hexadec-9-enoyl-[acyl-carrier protein] (n-C16:1) + Diphosphate | cytosol | - | WP_022852872.1 or WP_022854457.1 | -
Acyl-[acyl-carrier-protein] synthetase  (n-C18:1) | Acyl carrier protein + ATP + Octadecenoate (n-C18:1) -> AMP + Cis-octadec-11-enoyl-[acyl-carrier protein] (n-C18:1) + Diphosphate | cytosol | - | WP_022852872.1 or WP_022854457.1 | -
Acyl-[acyl-carrier-protein] synthetase  (n-C18:0) | Acyl carrier protein + ATP + Octadecanoate (n-C18:0) -> AMP + Octadecanoyl-ACP (n-C18:0ACP) + Diphosphate | cytosol | 6.2.1.20 | WP_022852872.1 or WP_022854457.1 | -
Acyl-[acyl-carrier-protein] synthetase  (n-C12:0) | Acyl carrier protein + ATP + Dodecanoate (n-C12:0) -> AMP + Dodecanoyl-ACP (n-C12:0ACP) + Diphosphate | cytosol | 6.2.1. | WP_022852872.1 or WP_022854457.1 | -
Acyl-[acyl-carrier-protein] synthetase  (n-C10:0) | Acyl carrier protein + ATP + Decanoate (n-C10:0) -> AMP + Decanoyl-ACP (n-C10:0ACP) + Diphosphate | cytosol | 6.2.1.20 | WP_022852872.1 or WP_022854457.1 | -
Acyl-[acyl-carrier-protein] synthetase  (n-C8:0) | Acyl carrier protein + ATP + Octanoate (n-C8:0) -> AMP + Octanoyl-ACP (n-C8:0ACP) + Diphosphate | cytosol | 6.2.1. | WP_022852872.1 or WP_022854457.1 | -
Trans-2-decenoyl-ACP isomerase | Trans-Dec-2-enoyl-[acyl-carrier protein] <-> Cis-dec-3-enoyl-[acyl-carrier protein] (n-C10:1) | cytosol | - | - | -
3-oxoacyl-[acyl-carrier-protein] synthase (n-C12:1) | Cis-dec-3-enoyl-[acyl-carrier protein] (n-C10:1) + H+ + Malonyl-[acyl-carrier protein] -> 3-oxo-cis-dodec-5-enoyl-[acyl-carrier protein] + Acyl carrier protein + CO2 | cytosol | 2.3.1.41 | WP_022853795.1 or WP_022854443.1 | -
3-oxoacyl-[acyl-carrier-protein] reductase (n-C12:1) | 3-oxo-cis-dodec-5-enoyl-[acyl-carrier protein] + H+ + Nicotinamide adenine dinucleotide phosphate - reduced -> (R)-3-hydroxy-cis-dodec-5-enoyl-[acyl-carrier protein] + Nicotinamide adenine dinucleotide phosphate | cytosol | 1.1.1.100 | WP_022853796.1 | -
3-hydroxyacyl-[acyl-carrier-protein] dehydratase (n-C12:1) | (R)-3-hydroxy-cis-dodec-5-enoyl-[acyl-carrier protein] -> H2O + Trans-3-cis-5-dodecenoyl-[acyl-carrier protein] | cytosol | 4.2.1.61 | WP_022853269.1 | -
Enoyl-[acyl-carrier-protein] reductase (NADH) (n-C12:1) | H+ + Nicotinamide adenine dinucleotide - reduced + Trans-3-cis-5-dodecenoyl-[acyl-carrier protein] -> Cis-dodec-5-enoyl-[acyl-carrier protein] (n-C12:1) + Nicotinamide adenine dinucleotide | cytosol | 1.3.1.9 | - | -
3-oxoacyl-[acyl-carrier-protein] synthase (n-C14:1) | Cis-dodec-5-enoyl-[acyl-carrier protein] (n-C12:1) + H+ + Malonyl-[acyl-carrier protein] -> 3-oxo-cis-myristol-7-eoyl-[acyl-carrier protein] + Acyl carrier protein + CO2 | cytosol | 2.3.1.41 | WP_022853795.1 or WP_022854443.1 | -
3-oxoacyl-[acyl-carrier-protein] reductase (n-C14:1) | 3-oxo-cis-myristol-7-eoyl-[acyl-carrier protein] + H+ + Nicotinamide adenine dinucleotide phosphate - reduced -> (R)-3-hydroxy-cis-myristol-7-eoyl-[acyl-carrier protein] + Nicotinamide adenine dinucleotide phosphate | cytosol | 1.1.1.100 | WP_022853796.1 | -
3-hydroxyacyl-[acyl-carrier-protein] dehydratase (n-C14:1) | (R)-3-hydroxy-cis-myristol-7-eoyl-[acyl-carrier protein] -> H2O + Trans-3-cis-7-myristoleoyl-[acyl-carrier protein] | cytosol | 4.2.1.61 | WP_022853269.1 | -
Enoyl-[acyl-carrier-protein] reductase (NADPH) (n-C14:1) | H+ + Nicotinamide adenine dinucleotide phosphate - reduced + Trans-3-cis-7-myristoleoyl-[acyl-carrier protein] -> Nicotinamide adenine dinucleotide phosphate + Cis-tetradec-7-enoyl-[acyl-carrier protein] (n-C14:1) | cytosol | 1.3.1.10 | - | -
D-alanine-D-alanine ligase (reversible) | 2 D-Alanine + ATP <-> ADP + D-Alanyl-D-alanine + H+ + Phosphate | cytosol | 6.3.2.4 | WP_022852440.1 | -
UDP-N-acetylmuramoyl-L-alanyl-D-glutamyl-meso-2,6-diaminopimeloyl-D-alanyl-D-alanine synthetase | D-Alanyl-D-alanine + ATP + UDP-N-acetylmuramoyl-L-alanyl-D-gamma-glutamyl-meso-2,6-diaminopimelate -> ADP + H+ + Phosphate + UDP-N-acetylmuramoyl-L-alanyl-D-glutamyl-meso-2,6-diaminopimeloyl-D-alanyl-D-alanine | cytosol | 6.3.2.10 | WP_022853405.1 | -
Phospho-N-acetylmuramoyl-pentapeptide-transferase (meso-2,6-diaminopimelate) | Undecaprenyl phosphate + UDP-N-acetylmuramoyl-L-alanyl-D-glutamyl-meso-2,6-diaminopimeloyl-D-alanyl-D-alanine -> Undecaprenyl-diphospho-N-acetylmuramoyl-L-alanyl-D-glutamyl-meso-2,6-diaminopimeloyl-D-alanyl-D-alanine + UMP | cytosol | 2.7.8.13 | WP_022853406.1 | -
UDP-N-acetylglucosamine-N-acetylmuramyl-(pentapeptide)pyrophosphoryl-undecaprenol N-acetylglucosamine transferase | UDP-N-acetyl-D-glucosamine + Undecaprenyl-diphospho-N-acetylmuramoyl-L-alanyl-D-glutamyl-meso-2,6-diaminopimeloyl-D-alanyl-D-alanine -> H+ + Undecaprenyl-diphospho-N-acetylmuramoyl-(N-acetylglucosamine)-L-ala-D-glu-meso-2,6-diaminopimeloyl-D-ala-D-ala + UDP | cytosol | 2.4.1.227 | WP_022853408.1 | -
PBP substrate translocator | Undecaprenyl-diphospho-N-acetylmuramoyl-(N-acetylglucosamine)-L-ala-D-glu-meso-2,6-diaminopimeloyl-D-ala-D-ala [cytosol] <-> Undecaprenyl-diphospho-N-acetylmuramoyl-(N-acetylglucosamine)-L-ala-D-glu-meso-2,6-diaminopimeloyl-D-ala-D-ala [extracellular space] | several | - | - | -
Ethanolamine ammonia-lyase | Ethanolamine -> Acetaldehyde + Ammonium | cytosol | 4.3.1.7 | - | -
Fatty-acid-CoA ligase (decanoate transport via vectoral Co-A coupling) | ATP [cytosol] + Coenzyme A [cytosol] + Decanoate (n-C10:0) [periplasm] + H+ [periplasm] -> AMP [cytosol] + Decanoyl-CoA (n-C10:0CoA) [cytosol] + H+ [cytosol] + Diphosphate [cytosol] | several | - | WP_022854457.1 | -
Fatty-acid-CoA thioesterase (decanoate) | Decanoyl-CoA (n-C10:0CoA) + H2O -> Coenzyme A + Decanoate (n-C10:0) + H+ | cytosol | 3.1.2.2 | - | -
Fatty-acid-CoA ligase (dodecanoate transport via vectoral Co-A coupling) | ATP [cytosol] + Coenzyme A [cytosol] + Dodecanoate (n-C12:0) [periplasm] + H+ [periplasm] -> AMP [cytosol] + Dodecanoyl-CoA (n-C12:0CoA) [cytosol] + H+ [cytosol] + Diphosphate [cytosol] | several | - | WP_022854457.1 | -
Fatty-acid-CoA ligase (tetradecanoate transport via vectoral Co-A coupling) | ATP [cytosol] + Coenzyme A [cytosol] + H+ [periplasm] + Tetradecanoate (n-C14:0) [periplasm] -> AMP [cytosol] + H+ [cytosol] + Diphosphate [cytosol] + Tetradecanoyl-CoA (n-C14:0CoA) [cytosol] | several | - | WP_022854457.1 | -
Fatty-acid-CoA ligase (tetradecenoate transport via vectoral Co-A coupling) | ATP [cytosol] + Coenzyme A [cytosol] + H+ [periplasm] + Tetradecenoate (n-C14:1) [periplasm] -> AMP [cytosol] + H+ [cytosol] + Diphosphate [cytosol] + Tetradecenoyl-CoA (n-C14:1CoA) [cytosol] | several | - | WP_022854457.1 | -
Fatty-acid-CoA thioesterase (tetradecenoate) | H2O + Tetradecenoyl-CoA (n-C14:1CoA) -> Coenzyme A + H+ + Tetradecenoate (n-C14:1) | cytosol | - | - | -
Fatty-acid-CoA ligase (hexadecanoate transport via vectoral Co-A coupling) | ATP [cytosol] + Coenzyme A [cytosol] + H+ [periplasm] + Hexadecanoate (n-C16:0) [periplasm] -> AMP [cytosol] + H+ [cytosol] + Palmitoyl-CoA (n-C16:0CoA) [cytosol] + Diphosphate [cytosol] | several | - | WP_022854457.1 | -
Fatty-acid-CoA ligase (hexadecenoate transport via vectoral Co-A coupling) | ATP [cytosol] + Coenzyme A [cytosol] + H+ [periplasm] + Hexadecenoate (n-C16:1) [periplasm] -> AMP [cytosol] + H+ [cytosol] + Hexadecenoyl-CoA (n-C16:1CoA) [cytosol] + Diphosphate [cytosol] | several | - | WP_022854457.1 | -
Fatty-acid-CoA thioesterase (hexadecenoate) | H2O + Hexadecenoyl-CoA (n-C16:1CoA) -> Coenzyme A + H+ + Hexadecenoate (n-C16:1) | cytosol | - | - | -
Fatty-acid-CoA ligase (octadecanoate transport via vectoral Co-A coupling) | ATP [cytosol] + Coenzyme A [cytosol] + H+ [periplasm] + Octadecanoate (n-C18:0) [periplasm] -> AMP [cytosol] + H+ [cytosol] + Diphosphate [cytosol] + Stearoyl-CoA (n-C18:0CoA) [cytosol] | several | - | WP_022854457.1 | -
Fatty-acid-CoA ligase (octadecenoate transport via vectoral Co-A coupling) | ATP [cytosol] + Coenzyme A [cytosol] + H+ [periplasm] + Octadecenoate (n-C18:1) [periplasm] -> AMP [cytosol] + H+ [cytosol] + Octadecenoyl-CoA (n-C18:1CoA) [cytosol] + Diphosphate [cytosol] | several | - | WP_022854457.1 | -
Fatty-acid-CoA thioesterase (octadecenoate) | H2O + Octadecenoyl-CoA (n-C18:1CoA) -> Coenzyme A + H+ + Octadecenoate (n-C18:1) | cytosol | - | - | -
Fatty-acid-CoA ligase (hexanoate transport via vectoral Co-A coupling) | ATP [cytosol] + Coenzyme A [cytosol] + H+ [periplasm] + Hexanoate (n-C6:0) [periplasm] -> AMP [cytosol] + H+ [cytosol] + Hexanoyl-CoA (n-C6:0CoA) [cytosol] + Diphosphate [cytosol] | several | - | WP_022854457.1 | -
Fatty-acid-CoA thioesterase (hexanoate) | H2O + Hexanoyl-CoA (n-C6:0CoA) -> Coenzyme A + H+ + Hexanoate (n-C6:0) | cytosol | - | - | -
Fatty-acid-CoA ligase (octanoate transport via vectoral Co-A coupling) | ATP [cytosol] + Coenzyme A [cytosol] + H+ [periplasm] + Octanoate (n-C8:0) [periplasm] -> AMP [cytosol] + H+ [cytosol] + Octanoyl-CoA (n-C8:0CoA) [cytosol] + Diphosphate [cytosol] | several | - | WP_022854457.1 | -
Fatty-acid-CoA thioesterase (octanoate) | H2O + Octanoyl-CoA (n-C8:0CoA) -> Coenzyme A + H+ + Octanoate (n-C8:0) | cytosol | - | - | -
Glucosamine-1-phosphate N-acetyltransferase | Acetyl-CoA + D-Glucosamine 1-phosphate -> N-Acetyl-D-glucosamine 1-phosphate + Coenzyme A + H+ | cytosol | 2.3.1.157 | WP_022852675.1 or WP_022853940.1 | -
UDP-N-acetylglucosamine diphosphorylase | N-Acetyl-D-glucosamine 1-phosphate + H+ + UTP -> Diphosphate + UDP-N-acetyl-D-glucosamine | cytosol | 2.7.7.23 | WP_022852675.1 or WP_022853940.1 | -
UDP-N-acetylglucosamine 1-carboxyvinyltransferase | Phosphoenolpyruvate + UDP-N-acetyl-D-glucosamine -> Phosphate + UDP-N-acetyl-3-O-(1-carboxyvinyl)-D-glucosamine | cytosol | 2.5.1.7 | WP_022854148.1 | -
UDP-N-acetylenolpyruvoylglucosamine reductase | H+ + Nicotinamide adenine dinucleotide phosphate - reduced + UDP-N-acetyl-3-O-(1-carboxyvinyl)-D-glucosamine -> Nicotinamide adenine dinucleotide phosphate + UDP-N-acetylmuramate | cytosol | 1.3.1.98 | WP_022853410.1 | -
UDP-N-acetylmuramoyl-L-alanine synthetase | L-Alanine + ATP + UDP-N-acetylmuramate -> ADP + H+ + Phosphate + UDP-N-acetylmuramoyl-L-alanine | cytosol | 6.3.2.8 | WP_022853409.1 | -
UDP-N-acetylmuramoyl-L-alanyl-D-glutamate synthetase | ATP + D-Glutamate + UDP-N-acetylmuramoyl-L-alanine -> ADP + H+ + Phosphate + UDP-N-acetylmuramoyl-L-alanyl-D-glutamate | cytosol | 6.3.2.9 | WP_022853407.1 | -
UDP-N-acetylmuramoyl-L-alanyl-D-glutamyl-meso-2,6-diaminopimelate synthetase | Meso-2,6-Diaminoheptanedioate + ATP + UDP-N-acetylmuramoyl-L-alanyl-D-glutamate -> ADP + H+ + Phosphate + UDP-N-acetylmuramoyl-L-alanyl-D-gamma-glutamyl-meso-2,6-diaminopimelate | cytosol | 6.3.2.13 | WP_022853404.1 | -
Alpha-D-glucose cytidylyltransferase | CTP + D-Glucose 1-phosphate + H+ <-> Diphosphate + CDP-glucose | cytosol | 2.7.7.33 | WP_022854420.1 | -
CDP glucose 4 6 dehydratase | CDP-glucose -> H2O + CDP-4-dehydro-6-deoxy-D-glucose | cytosol | 4.2.1.45 | - | -
CDP 4 dehydro 6 deoxyglucose reductase | H+ + Nicotinamide adenine dinucleotide - reduced + CDP-4-dehydro-6-deoxy-D-glucose -> H2O + Nicotinamide adenine dinucleotide + CDP-4-dehydro-3-6-dideoxy-D-glucose | cytosol | - | - | -
CDP abequose synthase | H+ + Nicotinamide adenine dinucleotide - reduced + CDP-4-dehydro-3-6-dideoxy-D-glucose -> Nicotinamide adenine dinucleotide + CDP-abequose | cytosol | - | - | -
Glucose-1-phosphate thymidylyltransferase | DTTP + D-Glucose 1-phosphate + H+ -> DTDPglucose + Diphosphate | cytosol | 2.7.7.24 | WP_022852717.1 or WP_022854420.1 | -
DTDPglucose 4,6-dehydratase | DTDPglucose -> DTDP-4-dehydro-6-deoxy-D-glucose + H2O | cytosol | 4.2.1.46 | WP_022854418.1 | -
DTDP-4-dehydrorhamnose 3,5-epimerase | DTDP-4-dehydro-6-deoxy-D-glucose -> DTDP-4-dehydro-6-deoxy-L-mannose | cytosol | 5.1.3.13 | - | -
DTDP-4-dehydrorhamnose reductase | DTDP-4-dehydro-6-deoxy-L-mannose + H+ + Nicotinamide adenine dinucleotide phosphate - reduced -> DTDP-L-rhamnose + Nicotinamide adenine dinucleotide phosphate | cytosol | 1.1.1.133 | - | -
UTP-glucose-1-phosphate uridylyltransferase (irreversible) | D-Glucose 1-phosphate + H+ + UTP -> Diphosphate + UDPglucose | cytosol | 2.7.7.9 | WP_022852519.1 | -
UDPglucose 6-dehydrogenase | H2O + 2 Nicotinamide adenine dinucleotide + UDPglucose -> 3 H+ + 2 Nicotinamide adenine dinucleotide - reduced + UDP-D-glucuronate | cytosol | 1.1.1.22 | WP_022854338.1 | -
Glutamine-fructose-6-phosphate transaminase | D-Fructose 6-phosphate + L-Glutamine -> D-Glucosamine 6-phosphate + L-Glutamate | cytosol | 2.6.1.16 | WP_022853865.1 | -
Phosphoglucosamine mutase | D-Glucosamine 1-phosphate <-> D-Glucosamine 6-phosphate | cytosol | 5.4.2.10 | WP_022853547.1 | -
Glutamate racemase | D-Glutamate <-> L-Glutamate | cytosol | 5.1.1.3 | WP_022852577.1 | -
Myo-inositol 1-phosphatase | H2O + 1D-myo-Inositol 1-phosphate -> Myo-Inositol + Phosphate | cytosol | 3.1.3.25 | - | -
O-antigen Acetyl-Transferase | Acetyl-CoA + Undecaprenyl diphosphate galactose-rhamnose-mannose-abequose -> Coenzyme A + Undecaprenyl diphosphate galactose-rhamnose-mannose-abequose-acetyl | cytosol | - | - | -
Undecaprenyl-diphosphatase | H2O + Undecaprenyl diphosphate -> H+ + Phosphate + Undecaprenyl phosphate | cytosol | - | WP_022853258.1 | -
Undecaprenyl phosphate 4-amino-4-deoxy L-arabinose synthase | Undecaprenyl phosphate + Uridine 5''-diphospho-{beta}-4-deoxy-4-amino-L-arabinose -> Undecaprenyl phosphate-4-amino-4-deoxy-L-arabinose + UDP | cytosol | - | WP_022852531.1 | -
Undecaprenyl-diphosphatase (periplasm) | H2O + Undecaprenyl diphosphate -> H+ + Phosphate + Undecaprenyl phosphate | extracellular space | - | WP_022853258.1 | -
GDP-mannose phyrophosphatase | GDP-D-mannose + H2O -> GMP + 2 H+ + D-Mannose 1-phosphate | cytosol | 3.6.1.21 | - | -
Mannose-1-phosphate guanylyltransferase (GDP) | GDP + H+ + D-Mannose 1-phosphate -> GDP-D-mannose + Phosphate | cytosol | 2.7.7.22 | WP_022853239.1 | -

Subsystem: Cell Envelope Biosynthesis